Translation factors in Salinicoccus halodurans H3B36

Genome GCF_001005905.1 (Bacilli); 11 of 21 orthologous groups present.

- TufA, Translation elongation factor EF-Tu, a GTPase (COG0050): AAT16_RS13305 (WP_046791255.1, 395 aa)
- Pth, Peptidyl-tRNA hydrolase (COG0193; EC 3.1.1.29): AAT16_RS13685 (WP_046791319.1, 191 aa)
  an N-acyl-L-alpha-aminoacyl-tRNA + H2O = an N-acyl-L-amino acid + a tRNA + H(+)
- PrfA, Protein chain release factor RF1 (COG0216): AAT16_RS11740 (WP_046790981.1, 359 aa)
- Efp, Translation elongation factor P (EF-P)/translation initiation factor 5A (eIF-5A) (COG0231): AAT16_RS07150 (WP_046790215.1, 185 aa)
- Tsf, Translation elongation factor EF-Ts (COG0264): AAT16_RS05820 (WP_200795314.1, 293 aa)
- InfC, Translation initiation factor IF-3 (COG0290): AAT16_RS08260 (WP_046791504.1, 176 aa)
- InfA, Translation initiation factor IF-1 (COG0361): AAT16_RS01400 (WP_017547668.1, 72 aa)
- FusA, Translation elongation factor EF-G, a GTPase (COG0480): AAT16_RS13310 (WP_046791256.1, 693 aa)
- InfB, Translation initiation factor IF-2, a GTPase (COG0532): AAT16_RS05885 (WP_046789982.1, 718 aa)
- PrfB, Protein chain release factor PrfB (COG1186): AAT16_RS02640 (WP_200795339.1, 366 aa)
- PrfC, Peptide chain release factor RF-3 (COG4108): AAT16_RS03600 (WP_046789576.1, 520 aa)
Not found in this genome: SUI1 (COG0023), SUI2 (COG1093), GCD2 (COG1184), eRF1 (COG1503), GCD7 (COG1601), TIF6 (COG1976), EFB1 (COG2092), SelB (COG3276), TEF1 (COG5256), GCD11 (COG5257)
